AGORA2 Serratia fonticola GS2: Valine, leucine, and isoleucine metabolism
Organism: Serratia fonticola GS2
28 reactions and 25 genes.

1. (R)-2,3-Dihydroxy-3-methylpentanoate:NADP+ oxidoreductase, EC 1.1.1.86
   (R)-2,3-Dihydroxy-3-methylpentanoate + Nicotinamide adenine dinucleotide phosphate ⇌ (R)-3-Hydroxy-3-methyl-2-oxopentanoate + proton + Nicotinamide adenine dinucleotide phosphate - reduced  (cytosol)
   Genes: Serratia_fonticola_GS2__.RAST.CDS.853

2. (S)-2-Aceto-2-hydroxybutanoate isomerase, EC 1.1.1.86, 5.4.99.3
   (S)-2-Aceto-2-hydroxybutanoate ⇌ (R)-3-Hydroxy-3-methyl-2-oxopentanoate  (cytosol)
   Genes: Serratia_fonticola_GS2__.RAST.CDS.853

3. acyl-CoA dehydrogenase (Isobutiryl-CoA), EC 1.3.8.1
   2 isobutyryl-CoA(4-) + O2 → 2 2-Methylprop-2-enoyl-CoA + 2 Water  (cytosol)
   Genes: Serratia_fonticola_GS2__.RAST.CDS.1866

4. dihydroxy-acid dehydratase (2,3-dihydroxy-3-methylbutanoate), EC 4.2.1.9
   (R)-2,3-Dihydroxy-3-methylbutanoate → 3-methyl-2-oxobutanoate + Water  (cytosol)
   Genes: Serratia_fonticola_GS2__.RAST.CDS.849

5. 3-methyl-2-oxobutanoate synthase, EC 2.3.3.13, 4.1.3.12
   3-Carboxy-3-hydroxy-4-methylpentanoate + Coenzyme A + proton ⇌ 3-methyl-2-oxobutanoate + Acetyl-CoA + Water  (cytosol)
   Genes: Serratia_fonticola_GS2__.RAST.CDS.3000 or Serratia_fonticola_GS2__.RAST.CDS.1554

6. Valine Transaminase, EC 2.6.1.42, 2.6.1.6
   2-Oxoglutarate + L-valine ⇌ 3-methyl-2-oxobutanoate + L-glutamate  (cytosol)
   Genes: Serratia_fonticola_GS2__.RAST.CDS.848

7. Valine-pyruvate aminotransferase, reversible, EC 2.6.1.66
   Pyruvate + L-valine ⇌ 3-methyl-2-oxobutanoate + L-alanine  (cytosol)
   Genes: Serratia_fonticola_GS2__.RAST.CDS.574

8. Isoleucine Transaminase, EC 2.6.1.42
   2-Oxoglutarate + L-isoleucine ⇌ 3-methyl-2-oxopentanoate + L-glutamate  (cytosol)
   Genes: Serratia_fonticola_GS2__.RAST.CDS.848

9. 2-oxoisovalerate dehydrogenase (acylating; 3-methyl-2-oxopentanoate), EC 1.2.1.25
   3-methyl-2-oxopentanoate + Coenzyme A + Nicotinamide adenine dinucleotide → 2-methylbutanoyl-CoA(4-) + Carbon dioxide + Nicotinamide adenine dinucleotide - reduced  (cytosol)

10. (S)-2-methylbutanoyl-CoA:oxygen 2,3-oxidoreductase, EC 1.3.8.1
   2 2-methylbutanoyl-CoA(4-) + O2 → 2 2-methylcrotonoyl-CoA(4-) + 2 Water  (cytosol)
   Genes: Serratia_fonticola_GS2__.RAST.CDS.1866

11. Leucine Transaminase, EC 2.6.1.42, 2.6.1.6, 2.6.1.67
   2-Oxoglutarate + L-leucine ⇌ 4-methyl-2-oxopentanoate + L-glutamate  (cytosol)
   Genes: Serratia_fonticola_GS2__.RAST.CDS.848

12. 2-oxoisovalerate dehydrogenase (acylating; 4-methyl-2-oxopentaoate), EC 1.2.1.25
   4-methyl-2-oxopentanoate + Coenzyme A + Nicotinamide adenine dinucleotide ⇌ Carbon dioxide + Isovaleryl-CoA + Nicotinamide adenine dinucleotide - reduced  (cytosol)

13. Dihydroxy-acid dehydratase (2,3-dihydroxy-3-methylpentanoate), EC 4.2.1.9
   (R)-2,3-Dihydroxy-3-methylpentanoate → 3-methyl-2-oxopentanoate + Water  (cytosol)
   Genes: Serratia_fonticola_GS2__.RAST.CDS.849

14. 3 hydroxyisobutyrate dehydrogenase, EC 1.1.1.31
   3-hydroxy-2-methylpropanoate + Nicotinamide adenine dinucleotide → 2-methyl-3-oxopropanoate + proton + Nicotinamide adenine dinucleotide - reduced  (cytosol)
   Genes: Serratia_fonticola_GS2__.RAST.CDS.241 or Serratia_fonticola_GS2__.RAST.CDS.4610

15. methylmalonate-semialdehyde dehydrogenase, EC 1.2.1.27
   2-methyl-3-oxopropanoate + Coenzyme A + Nicotinamide adenine dinucleotide → Carbon dioxide + Nicotinamide adenine dinucleotide - reduced + Propanoyl-CoA  (cytosol)
   Genes: Serratia_fonticola_GS2__.RAST.CDS.909

16. 3-isopropylmalate dehydrogenase (EC 1.1.1.85)
   3-Carboxy-2-hydroxy-4-methylpentanoate + Nicotinamide adenine dinucleotide ⇌ 3-Carboxy-4-methyl-2-oxopentanoate + proton + Nicotinamide adenine dinucleotide - reduced  (cytosol)
   Genes: Serratia_fonticola_GS2__.RAST.CDS.1553

17. 2-Oxo-4-methyl-3-carboxypentanoate decarboxylation, EC 1.1.1.85
   3-Carboxy-4-methyl-2-oxopentanoate + proton → 4-methyl-2-oxopentanoate + Carbon dioxide  (cytosol)

18. 3-isopropylmalate dehydratase, EC 4.2.1.33
   3-Carboxy-2-hydroxy-4-methylpentanoate ⇌ 2-Isopropylmaleate + Water  (cytosol)
   Genes: Serratia_fonticola_GS2__.RAST.CDS.1551 or Serratia_fonticola_GS2__.RAST.CDS.1552 or (Serratia_fonticola_GS2__.RAST.CDS.1551 and Serratia_fonticola_GS2__.RAST.CDS.1552)

19. 2-isopropylmalate hydratase, EC 4.2.1.33
   2-Isopropylmaleate + Water ⇌ 3-Carboxy-3-hydroxy-4-methylpentanoate  (cytosol)
   Genes: Serratia_fonticola_GS2__.RAST.CDS.1551 or Serratia_fonticola_GS2__.RAST.CDS.1552 or (Serratia_fonticola_GS2__.RAST.CDS.1552 and Serratia_fonticola_GS2__.RAST.CDS.1551)

20. ketol-acid reductoisomerase (2,3-dihydroxy-3-methylbutanoate), EC 1.1.1.86
   (R)-2,3-Dihydroxy-3-methylbutanoate + Nicotinamide adenine dinucleotide phosphate ⇌ (S)-2-Acetolactate + proton + Nicotinamide adenine dinucleotide phosphate - reduced  (cytosol)
   Genes: Serratia_fonticola_GS2__.RAST.CDS.853

21. 2-Acetolactate pyruvate-lyase (carboxylating), EC 2.2.1.6
   (S)-2-Acetolactate + Thiamine diphosphate ⇌ Hydroxy ethyl Thiamin diphosphate + Pyruvate  (cytosol)
   Genes: ((Serratia_fonticola_GS2__.RAST.CDS.847 or Serratia_fonticola_GS2__.RAST.CDS.1542 or Serratia_fonticola_GS2__.RAST.CDS.1558) and (Serratia_fonticola_GS2__.RAST.CDS.1543 or Serratia_fonticola_GS2__.RAST.CDS.846 or Serratia_fonticola_GS2__.RAST.CDS.1557)) or Serratia_fonticola_GS2__.RAST.CDS.312

22. (S)-2-Aceto-2-hydroxybutanoate pyruvate-lyase (carboxylating), EC 2.2.1.6
   2-Oxobutanoate + Hydroxy ethyl Thiamin diphosphate ⇌ (S)-2-Aceto-2-hydroxybutanoate + Thiamine diphosphate  (cytosol)
   Genes: (Serratia_fonticola_GS2__.RAST.CDS.846 or Serratia_fonticola_GS2__.RAST.CDS.1557 or Serratia_fonticola_GS2__.RAST.CDS.1543) and (Serratia_fonticola_GS2__.RAST.CDS.847 or Serratia_fonticola_GS2__.RAST.CDS.1558 or Serratia_fonticola_GS2__.RAST.CDS.1542)

23. pyruvatethiamin diphosphate acetaldehydetransferase, EC 2.2.1.6
   proton + Pyruvate + Thiamine diphosphate → Carbon dioxide + Hydroxy ethyl Thiamin diphosphate  (cytosol)
   Genes: (Serratia_fonticola_GS2__.RAST.CDS.1941 or Serratia_fonticola_GS2__.RAST.CDS.4736) or ((Serratia_fonticola_GS2__.RAST.CDS.846 or Serratia_fonticola_GS2__.RAST.CDS.1557 or Serratia_fonticola_GS2__.RAST.CDS.1543) and (Serratia_fonticola_GS2__.RAST.CDS.847 or Serratia_fonticola_GS2__.RAST.CDS.1542 or Serratia_fonticola_GS2__.RAST.CDS.1558)) or Serratia_fonticola_GS2__.RAST.CDS.312 or Serratia_fonticola_GS2__.RAST.CDS.5388

24. Lipoamide synthase, EC 1.2.4.1
   S-Acetyldihydrolipoamide + Thiamine diphosphate → Hydroxy ethyl Thiamin diphosphate + lipoamide  (cytosol)
   Genes: Serratia_fonticola_GS2__.RAST.CDS.5388

25. (S)-2-Acetolactate isomerase, EC 5.4.99.3, 1.1.1.86
   (S)-2-Acetolactate ⇌ 2-Oxo-3-hydroxyisovalerate  (cytosol)
   Genes: Serratia_fonticola_GS2__.RAST.CDS.853

26. ketol-acid reductoisomerase (2,3-dihydroxy-3-methylbutanoate), EC 1.1.1.86
   (R)-2,3-Dihydroxy-3-methylbutanoate + Nicotinamide adenine dinucleotide phosphate ⇌ 2-Oxo-3-hydroxyisovalerate + proton + Nicotinamide adenine dinucleotide phosphate - reduced  (cytosol)
   Genes: Serratia_fonticola_GS2__.RAST.CDS.853

27. 2-Methylacetyl-CoA thiolase, EC 2.3.1.16
   2-methylacetoacetyl-CoA(4-) + Coenzyme A → Acetyl-CoA + Propanoyl-CoA  (cytosol)
   Genes: Serratia_fonticola_GS2__.RAST.CDS.242 or Serratia_fonticola_GS2__.RAST.CDS.4611

28. methylmalonate-semialdehyde dehydrogenase (malonic semialdehyde), EC 1.2.1.27
   Coenzyme A + 3-oxopropanoate + Nicotinamide adenine dinucleotide → Acetyl-CoA + Carbon dioxide + Nicotinamide adenine dinucleotide - reduced  (cytosol)
   Genes: Serratia_fonticola_GS2__.RAST.CDS.909